Organism: Lupinus albus
Source: MapMan bin assignment (PLAZA 5.0)

Genes assigned to this bin (3):
- Lalb_Chr15g0087081
- Lalb_Chr15g0087091
- Lalb_Chr18g0055771

MapMan bin: Cell cycle organisation > cytokinesis > phragmoplast microtubule organization > protein kinase (RUK)
Identifier: 13.4.3.3
Parent bin: Cell cycle organisation > cytokinesis > phragmoplast microtubule organization
